Organism: Populus trichocarpa
Source: MapMan bin assignment (PLAZA 5.0)

Genes assigned to this bin (1):
- LOC18103829 (phosphoribosylglycinamide formyltransferase, chloroplastic)

MapMan bin: Nucleotide metabolism > purines > ribonucleotide (RN) anabolism > glycinamide RN transformylase
Identifier: 6.1.1.3
Parent bin: Nucleotide metabolism > purines > ribonucleotide (RN) anabolism
